MapMan bin: Lipid metabolism > fatty acid biosynthesis > fatty acid desaturation > delta-9 stearoyl-ACP desaturase
Species: Carpinus fangiana
Database: MapMan bin assignment (PLAZA 5.0)
Identifier: 5.1.7.2
Parent bin: Lipid metabolism > fatty acid biosynthesis > fatty acid desaturation

Genes assigned to this bin (12):
Cfa008480, Cfa008430, Cfa008476, Cfa008477, Cfa008475, Cfa006221, Cfa021322, Cfa008481, Cfa008485, Cfa018366, Cfa008482, Cfa008486
